# Nucleocytoplasmic transport - Ceratosolen solmsi marchali (fig wasp)
KEGG pathway csol03013
Organism: Ceratosolen solmsi marchali (fig wasp) (Eukaryotes > Animals > Insects > Hymenoptera)
Projected from a reference pathway through KEGG orthologs, so not all of it need apply to this organism.
Class: Genetic Information Processing > Translation

## Genes
  105368044: aladin [K14320]
  Gle1 (105359091): nucleoporin GLE1 [K18723]
  Dbp80 (105361021): DEAD-box helicase Dbp80 [K18655; EC 5.6.2.7]
  Rae1 (105363966): mRNA export factor [K14298]
  Nup98-96 (105368456): nuclear pore complex protein Nup98-Nup96 [K14297]
  Nup214 (105359064): nuclear pore complex protein Nup214-like [K14317]
  mbo (105368722): nuclear pore complex protein Nup88 [K14318]
  105364096: E3 SUMO-protein ligase RanBP2-like [K12172; EC 2.3.2.-]
  RanGAP (105360163): ran GTPase-activating protein 1 [K14319]
  lwr (105364057): SUMO-conjugating enzyme UBC9-B [K10577]
  105361354: small ubiquitin-related modifier-like [K12160]
  Sumo (105365974): small ubiquitin-related modifier 3-like [K12160]
  Nup160 (105365866): nuclear pore complex protein Nup160 homolog [K14303]
  Nup75 (105359163): LOW QUALITY PROTEIN: nuclear pore complex protein Nup85 [K14304]
  Sec13 (105364657): protein SEC13 homolog [K14004]
  Nup107 (105361531): nuclear pore complex protein Nup107 [K14301]
  Nup133 (105365199): nuclear pore complex protein Nup133 [K14300]
  Nup44A (105366036): nucleoporin seh1-A [K14299]
  105360463: nucleoporin Nup43 [K14305]
  Nup37 (105363464): nucleoporin Nup37 [K14302]
  Elys (105360159): uncharacterized protein LOC105360159 [K25129]
  Nup62 (105362520): nuclear pore glycoprotein p62 [K14306]
  Nup58 (105366716): nucleoporin p58/p45 [K14307]
  Nup54 (105368779): nuclear pore complex protein Nup54 [K14308]
  Nup205 (105360673): nuclear pore complex protein Nup205 [K14310]
  Nup188 (105361922): LOW QUALITY PROTEIN: nucleoporin NUP188 homolog [K14311]
  Nup154 (105361306): nuclear pore complex protein Nup155 [K14312]
  105363176: nuclear pore complex protein Nup93-like [K14309]
  105364952: nucleoporin NUP53-like [K14313]
  105364953: nucleoporin NUP53-like isoform X1 [K14313]
  Ndc1 (105363761): nucleoporin Ndc1 [K14315]
  Gp210 (105364045): nuclear pore membrane glycoprotein 210 [K14314]
  105361634: putative GPI-anchored protein PB15E9.01c [K14316]
  Kr-h2 (105360267): Krueppel homolog 2 [K20724]
  Mgtor (105360728): nucleoprotein TPR [K09291]
  Nup50 (105359190): nuclear pore complex protein Nup50 [K14295]
  105360411: nuclear pore complex protein Nup153 [K14296]
  Pen (105364213): importin subunit alpha-1 [K15043]
  Kap-alpha3 (105368523): importin subunit alpha-4 isoform X1 [K23583]
  Kap-alpha1 (105362816): importin subunit alpha-7 [K15042]
  Fs(2)Ket (105360722): importin subunit beta-1 isoform X1 [K14293]
  Tnpo (105362914): transportin-1 [K18752]
  Tnpo-SR (105361055): transportin-3 [K15436]
  105365055: importin-4-like [K20221]
  Karybeta3 (105364349): importin-5 isoform X1 [K20222]
  msk (105365908): importin-7 isoform X1 [K20223]
  Ipo9 (105360564): importin-9 [K20224]
  Impbeta11 (105365800): importin-11 isoform X1 [K25201]
  cdm (105365311): importin-13 [K25202]
  Snup (105366375): snurportin-1 [K13151]
  emb (105366028): exportin-1 [K14290]
  Cse1 (105368982): exportin-2 [K18423]
  105362856: exportin-4-like [K25203]
  Ranbp21 (105363463): exportin-5 [K14289]
  Ranbp16 (105367305): exportin-7 [K18460]
  Ran (105365474): GTP-binding nuclear protein Ran [K07936]
  EF1a-F2 (105366196): elongation factor 1-alpha [K03231]
  Phax (105360886): phosphorylated adapter RNA export protein [K14291]
  Cbp80 (105359735): nuclear cap-binding protein subunit 1 [K12882]
  Cbp20 (105368984): nuclear cap-binding protein subunit 2 [K12883]
  Nmd3 (105368065): 60S ribosomal export protein NMD3 [K07562]
  tsu (105368661): RNA-binding protein 8A [K12876]
  mago (105359887): protein mago nashi homolog [K12877]
  btz (105364790): protein CASC3 [K14323]
  105366960: eukaryotic initiation factor 4A-III [K13025; EC 5.6.2.7]
  Acn (105368702): apoptotic chromatin condensation inducer in the nucleus [K12875]
  Bin1 (105367787): histone deacetylase complex subunit SAP18 [K14324]
  105364054: RNA-binding protein with serine-rich domain 1-A-like [K14325]
  Pnn (105366003): pinin [K13114]
  105362714: THO complex subunit 4-like [K12881]
  Ref1 (105365637): THO complex subunit 4-A-like [K12881]
  Upf1 (105359351): regulator of nonsense transcripts 1 [K14326; EC 5.6.2.5, 5.6.2.3]
  Upf2 (105359310): regulator of nonsense transcripts 2 [K14327]
  Upf3 (105365232): regulator of nonsense transcripts 3A [K14328]
  105365887: nuclear RNA export factor 1 [K14284]
  105365125: nuclear RNA export factor 1-like [K14284]
  105365008: nuclear RNA export factor 1-like isoform X1 [K14284]
  Nxt1 (105365889): NTF2-related export protein isoform X1 [K14285]
  Hel25E (105365779): ATP-dependent RNA helicase WM6 [K12812; EC 5.6.2.7]
  Srrm1 (105364699): serine/arginine repetitive matrix protein 1 [K13171]
  Pym (105365585): partner of Y14 and mago isoform X1 [K14294]
  Hpr1 (105359322): THO complex subunit 1 [K12878]
  tho2 (105363481): THO complex subunit 2 [K12879]
  thoc5 (105368920): THO complex subunit 5 homolog [K13174]
  thoc6 (105365582): THO complex subunit 6 isoform X1 [K13175]
  thoc7 (105366322): THO complex subunit 7 homolog [K13176]
  tex (105363413): THO complex subunit 3 [K12880]
